Organism: Oryza sativa ssp. indica
Source: MapMan bin assignment (PLAZA 5.0)

Genes assigned to this bin (1):
- OsR498G0101246700.01

MapMan bin: Cell cycle organisation > DNA replication > preinitiation > MCM replicative DNA helicase complex > component MCM4
Identifier: 13.2.1.2.3
Parent bin: Cell cycle organisation > DNA replication > preinitiation > MCM replicative DNA helicase complex
